Organism: Populus trichocarpa
Source: PlantGSEA

Genes (2):
Potri.002G092700, Potri.005G167400

Gene set: KEGG_ACETYL-COA_CARBOXYLASE_/_BIOTIN_CARBOXYLASE
acetyl-CoA carboxylase / biotin carboxylase
